Organism: Roseburia porci. Proteins placed by automatic annotation (unreviewed entries).

Sub-pathway: chorismate from D-erythrose 4-phosphate and phosphoenolpyruvate
Step 1 of 7: 3-deoxy-7-phosphoheptulonate synthase (EC 2.5.1.54). Genes: FYJ75_01020 (A0A6L5YP76)
  D-erythrose 4-phosphate + phosphoenolpyruvate + H2O = 7-phospho-2-dehydro-3-deoxy-D-arabino-heptonate + phosphate [RHEA:14717]
Step 3 of 7: 3-dehydroquinate dehydratase (EC 4.2.1.10). Genes: aroD (FYJ75_13990, A0A6L5YVP1)
  3-dehydroquinate = 3-dehydroshikimate + H2O [RHEA:21096]
Step 4 of 7: shikimate dehydrogenase (NADP(+)) (EC 1.1.1.25); quinate/shikimate dehydrogenase [NAD(P)(+)] (EC 1.1.1.282); quinate/shikimate dehydrogenase (NAD(+)) (EC 1.1.1.24). Genes: aroE (FYJ75_10485, A0A6L5YU06)
  shikimate + NADP(+) = 3-dehydroshikimate + NADPH + H(+) [RHEA:17737]
  L-quinate + NAD(+) = 3-dehydroquinate + NADH + H(+) [RHEA:22364]
  shikimate + NAD(+) = 3-dehydroshikimate + NADH + H(+) [RHEA:17741]
Step 5 of 7: shikimate kinase (EC 2.7.1.71). Genes: aroK (FYJ75_02505, A0A6L5YNZ2), aroK (FYJ75_13985, A0A6L5YUK4)
  shikimate + ATP = 3-phosphoshikimate + ADP + H(+) [RHEA:13121]
Step 6 of 7: 3-phosphoshikimate 1-carboxyvinyltransferase (EC 2.5.1.19). Genes: aroA (FYJ75_03040, A0A6L5YNF1)
  3-phosphoshikimate + phosphoenolpyruvate = 5-O-(1-carboxyvinyl)-3-phosphoshikimate + phosphate [RHEA:21256]
Step 7 of 7: chorismate synthase (EC 4.2.3.5). Genes: aroC (FYJ75_07190, A0A6L5YSB6)
  5-O-(1-carboxyvinyl)-3-phosphoshikimate = chorismate + phosphate [RHEA:21020]

Pathway: chorismate biosynthesis (metabolic intermediate biosynthesis) in Roseburia porci.
